One subsystem of Path2Models BMID000000142267, a genome-scale metabolic model of Modestobacter marinus: 4 reactions and 5 genes.
The model assigns no subsystems; reactions are grouped by the KEGG pathway of their KEGG reaction, so a group may be only a fragment of its pathway. Arrows are two-way because the pipeline did not curate directions.

- H(+) + dTDP-4-dehydro-6-deoxy-L-mannose(2-) + NADPH <-> NADP(+) + dTDP-6-deoxy-beta-L-mannose in the intracellular. dTDP-6-deoxy-L-talose:NADP+ 4-oxidoreductase (EC 1.1.1.133, 1.1.1.134), encoded by MODMU_4705.
- dTDP-4-dehydro-6-deoxy-L-mannose(2-) <-> dTDP-4-dehydro-6-deoxy-alpha-D-glucose in the intracellular. dTDP-4-dehydro-6-deoxy-D-glucose 3,5-epimerase (EC 5.1.3.13), encoded by MODMU_4704.
- H2O + dTDP-4-dehydro-6-deoxy-alpha-D-glucose <-> dTDP-alpha-D-glucose in the intracellular. dTDPglucose 4,6-hydro-lyase (EC 4.2.1.46), encoded by MODMU_0532 or MODMU_4706.
- H(+) + diphosphate(3-) + dTDP-alpha-D-glucose <-> H(+) + dTTP(3-) + alpha-D-glucose 1-phosphate(2-) in the intracellular. dTTP:alpha-D-glucose-1-phosphate thymidylyltransferase (EC 2.7.7.24, 2.7.7.33), encoded by MODMU_4707.

Subsystem: Polyketide sugar unit biosynthesis